RNA biosynthesis > RNA polymerase II-dependent transcription > transcription co-activation > SAGA complex > DUB histone deubiquitinating module > component SGF11
Chlamydomonas reinhardtii, MapMan bin assignment (PLAZA 5.0)

Identifier: 15.3.4.3.2.1
Parent bin: RNA biosynthesis > RNA polymerase II-dependent transcription > transcription co-activation > SAGA complex > DUB histone deubiquitinating module

Genes assigned to this bin (1):
- CHLRE_17g719550v5 (uncharacterized protein)
